MapMan bin: RNA processing > ribonuclease activities > RNA-dependent RNase P complex > component RPP29/POP4
Species: Brassica napus
Database: MapMan bin assignment (PLAZA 5.0)
Identifier: 16.6.3.4
Parent bin: RNA processing > ribonuclease activities > RNA-dependent RNase P complex

Genes assigned to this bin (2):
- A05p03670
- C04p04270
